# Degradation of flavonoids - Pedobacter cryoconitis
KEGG pathway pcm00946
Organism: Pedobacter cryoconitis (Prokaryotes > Bacteria > Bacteroidota > Pedobacter)
Projected from a reference pathway through KEGG orthologs, so not all of it need apply to this organism.
Class: Metabolism > Biosynthesis of other secondary metabolites

[Reactions]
  Daidzin => Daidzein. Daidzin + H2O <=> Daidzein + beta-D-Glucose (R13051, EC 3.2.1.21). Catalysed by beta-glucosidase: AY601_1884, AY601_1902, AY601_1938, AY601_4795; beta-glucosidase: AY601_3574.
  Genistin => Genistein. Genistin + H2O <=> Genistein + beta-D-Glucose (R13052, EC 3.2.1.21). Catalysed by beta-glucosidase: AY601_1884, AY601_1902, AY601_1938, AY601_4795; beta-glucosidase: AY601_3574.
  Rutin => Isoquercitrin. Rutin + H2O <=> Isoquercitrin + beta-L-Rhamnose (R13063, EC 3.2.1.40). Catalysed by alpha-L-rhamnosidase: AY601_0854, AY601_2085, AY601_2088.
  Isoquercitrin => Quercetin. Isoquercitrin + H2O <=> Quercetin + beta-D-Glucose (R13065, EC 3.2.1.21). Catalysed by beta-glucosidase: AY601_1884, AY601_1902, AY601_1938, AY601_4795; beta-glucosidase: AY601_3574.
  Naringin => Naringenin 7-O-beta-D-glucoside. Naringin + H2O <=> Naringenin 7-O-beta-D-glucoside + beta-L-Rhamnose (R13064, EC 3.2.1.40). Catalysed by alpha-L-rhamnosidase: AY601_0854, AY601_2085, AY601_2088.
  Naringenin 7-O-beta-D-glucoside => Naringenin. Naringenin 7-O-beta-D-glucoside + H2O <=> Naringenin + beta-D-Glucose (R13081, EC 3.2.1.21). Catalysed by beta-glucosidase: AY601_1884, AY601_1902, AY601_1938, AY601_4795; beta-glucosidase: AY601_3574.
